MapMan bin: Coenzyme metabolism > chlorophyll metabolism > chlorophyll biosynthesis > de novo phytyl-diphosphate biosynthesis
Species: Panicum hallii
Database: MapMan bin assignment (PLAZA 5.0)
Identifier: 7.13.1.8
Parent bin: Coenzyme metabolism > chlorophyll metabolism > chlorophyll biosynthesis
Child terms with annotated genes: Coenzyme metabolism > chlorophyll metabolism > chlorophyll biosynthesis > de novo phytyl-diphosphate biosynthesis > geranylgeranyl reductase (CHLP) (2)

Coenzyme metabolism > chlorophyll metabolism > chlorophyll biosynthesis > de novo phytyl-diphosphate biosynthesis > geranylgeranyl reductase (CHLP) (2):
- Pahal.1G381100
- Pahal.5G421000
